One subsystem of EMBL GEMs Viridibacillus arvi DSM 16317, a genome-scale metabolic model of Viridibacillus arvi DSM 16317: 67 reactions and 2 genes.
The model file names no subsystems; reactions are grouped by the subsystem or pathway that their identifiers have in BiGG, VMH, KEGG or MetaCyc, so a group may be only a fragment of its pathway.

reaction | equation | compartment | EC | gene rule | PMID
LalaDgluMdap (tripeptide) transport via diffusion (extracellular to periplasm) | L-alanine-D-glutamate-meso-2,6-diaminoheptanedioate [extracellular space] <-> L-alanine-D-glutamate-meso-2,6-diaminoheptanedioate [periplasm] | several | - | - | -
LalaDgluMdapDala (pentapeptide) transport via diffusion (extracellular to periplasm) | L-alanine-D-glutamate-meso-2,6-diaminoheptanedioate-D-alanine [extracellular space] <-> L-alanine-D-glutamate-meso-2,6-diaminoheptanedioate-D-alanine [periplasm] | several | - | - | -
5-Dehydro-D-gluconate transport via diffusion (extracellular to periplasm) | 5-Dehydro-D-gluconate [extracellular space] <-> 5-Dehydro-D-gluconate [periplasm] | several | - | - | -
Acetate transport via diffusion (extracellular to periplasm) | Acetate [extracellular space] <-> Acetate [periplasm] | several | - | motB [WP_053418830_1] | -
Agmatine transport via diffusion (extracellular to periplasm) | Agmatine [extracellular space] <-> Agmatine [periplasm] | several | - | - | -
GlcNAc-anhMurNAc transport via diffusion (extracellular to periplasm) | N-Acetyl-D-glucosamine(anhydrous)N-Acetylmuramic acid [extracellular space] <-> N-Acetyl-D-glucosamine(anhydrous)N-Acetylmuramic acid [periplasm] | several | - | - | -
L-aspartate transport via diffusion (extracellular to periplasm) | L-Aspartate [extracellular space] <-> L-Aspartate [periplasm] | several | - | - | -
Butyrate transport via diffusion (extracellular to periplasm) | Butyrate (n-C4:0) [extracellular space] <-> Butyrate (n-C4:0) [periplasm] | several | - | motB [WP_053418830_1] | -
Calcium (Ca+2) transport via diffusion (extracellular to periplasm) | Calcium [extracellular space] <-> Calcium [periplasm] | several | 3.6.3.8 | motB [WP_053418830_1] | -
Cadmium (Cd+2) transport via diffusion (extracellular to periplasm) | Cadmium [extracellular space] <-> Cadmium [periplasm] | several | - | motB [WP_053418830_1] | -
L-Cysteinylglycine transport via diffusion (extracellular to periplasm) | Cys-Gly [extracellular space] <-> Cys-Gly [periplasm] | several | - | - | -
Chloride (Cl-1) transport via diffusion (extracellular to periplasm) | Chloride [extracellular space] <-> Chloride [periplasm] | several | - | motB [WP_053418830_1] | -
CO2 transport via diffusion (extracellular to periplasm) | CO2 [extracellular space] <-> CO2 [periplasm] | several | - | motB [WP_053418830_1] | -
Cobalt (Co+2) transport via diffusion (extracellular to periplasm) | Co2+ [extracellular space] <-> Co2+ [periplasm] | several | - | motB [WP_053418830_1] | -
L-carnitine transport via diffusion (extracellular to periplasm) | L-Carnitine [extracellular space] <-> L-Carnitine [periplasm] | several | - | - | -
Copper (Cu+2) transport via diffusion (extracellular to periplasm) | Cu2+ [extracellular space] <-> Cu2+ [periplasm] | several | - | motB [WP_053418830_1] | -
Copper (Cu+1) transport via diffusion (extracellular to periplasm) | Cu+ [extracellular space] <-> Cu+ [periplasm] | several | - | motB [WP_053418830_1] | -
D-arabinose transport via diffusion (extracellular to periplasm) | D Arabinose [extracellular space] <-> D Arabinose [periplasm] | several | - | AMD00_RS07415 [WP_053416397_1] | -
Decanoate transport via diffusion (extracellular to periplasm) | Decanoate (n-C10:0) [extracellular space] <-> Decanoate (n-C10:0) [periplasm] | several | - | - | -
Ethanol transport via diffusion (extracellular to periplasm) | Ethanol [extracellular space] <-> Ethanol [periplasm] | several | - | motB [WP_053418830_1] | -
Iron (II) transport via diffusion (extracellular to periplasm) | Fe2+ [extracellular space] <-> Fe2+ [periplasm] | several | - | motB [WP_053418830_1] | -
Iron (III) transport via diffusion (extracellular to periplasm) | Fe3+ [extracellular space] <-> Fe3+ [periplasm] | several | - | motB [WP_053418830_1] | -
Formate transport via diffusion (extracellular to periplasm) | Formate [extracellular space] <-> Formate [periplasm] | several | - | motB [WP_053418830_1] | -
Fumarate transport via diffusion (extracellular to periplasm) | Fumarate [extracellular space] <-> Fumarate [periplasm] | several | - | - | -
L-galactonate transport via diffusion (extracellular to periplasm) | L-Galactonate [extracellular space] <-> L-Galactonate [periplasm] | several | - | - | -
D-glucarate transport via diffusion (extracellular to periplasm) | D-Glucarate [extracellular space] <-> D-Glucarate [periplasm] | several | - | - | -
D-glucuronat transport via diffusion (extracellular to periplasm) | D-Glucuronate [extracellular space] <-> D-Glucuronate [periplasm] | several | - | motB [WP_053418830_1] | -
Glycerol-3-phosphate transport via diffusion (extracellular to periplasm) | Glycerol 3-phosphate [extracellular space] <-> Glycerol 3-phosphate [periplasm] | several | - | - | -
Glycerol transport via diffusion (extracellular to periplasm) | Glycerol [extracellular space] <-> Glycerol [periplasm] | several | - | motB [WP_053418830_1] | -
H2O transport via diffusion (extracellular to periplasm) | H2O [extracellular space] <-> H2O [periplasm] | several | - | motB [WP_053418830_1] (can also be spontaneous) | -
Hydrogen transport via diffusion (extracellular to periplasm) | H2 [extracellular space] <-> H2 [periplasm] | several | - | motB [WP_053418830_1] | -
Mercury (Hg+2) transport via diffusion (extracellular to periplasm) | Hg2+ [extracellular space] <-> Hg2+ [periplasm] | several | - | - | -
Proton transport via diffusion (extracellular to periplasm) | H+ [extracellular space] <-> H+ [periplasm] | several | - | motB [WP_053418830_1] | -
Hexanoate transport via diffusion (extracellular to periplasm) | Hexanoate (n-C6:0) [extracellular space] <-> Hexanoate (n-C6:0) [periplasm] | several | - | - | -
Hypoxanthine transport via diffusion (extracellular to periplasm) | Hypoxanthine [extracellular space] <-> Hypoxanthine [periplasm] | several | - | motB [WP_053418830_1] | -
L-idonate transport via diffusion (extracellular to periplasm) | L-Idonate [extracellular space] <-> L-Idonate [periplasm] | several | - | - | -
L-isoleucine transport via diffusion (extracellular to periplasm) | L-Isoleucine [extracellular space] <-> L-Isoleucine [periplasm] | several | - | motB [WP_053418830_1] | -
Potassium transport via diffusion (extracellular to periplasm) | Potassium [extracellular space] <-> Potassium [periplasm] | several | - | motB [WP_053418830_1] | -
L-alanyl-L-glutamate transport via diffusion (extracellular to periplasm) | L-alanine-L-glutamate [extracellular space] <-> L-alanine-L-glutamate [periplasm] | several | - | - | -
L-leucine transport via diffusion (extracellular to periplasm) | L-Leucine [extracellular space] <-> L-Leucine [periplasm] | several | - | motB [WP_053418830_1] | -
L-lysine transport via diffusion (extracellular to periplasm) | L-Lysine [extracellular space] <-> L-Lysine [periplasm] | several | - | motB [WP_053418830_1] | -
D-Malate transport via diffusion (extracellular to periplasm) | D-Malate [extracellular space] <-> D-Malate [periplasm] | several | - | - | -
Malate transport via diffusion (extracellular to periplasm) | L-Malate [extracellular space] <-> L-Malate [periplasm] | several | - | - | -
Methanol transport via diffusion (extracellular to periplasm) | Methanol [extracellular space] <-> Methanol [periplasm] | several | - | motB [WP_053418830_1] | -
Magnesium (Mg+2) transport via diffusion (extracellular to periplasm) | Magnesium [extracellular space] <-> Magnesium [periplasm] | several | - | motB [WP_053418830_1] | -
Manganese (Mn+2) transport via diffusion (extracellular to periplasm) | Mn2+ [extracellular space] <-> Mn2+ [periplasm] | several | - | motB [WP_053418830_1] | -
Methanesulfonate transport via diffusion (extracellular to periplasm) | Methanesulfonate [extracellular space] <-> Methanesulfonate [periplasm] | several | - | motB [WP_053418830_1] | -
Sodium transport via diffusion (extracellular to periplasm) | Sodium [extracellular space] <-> Sodium [periplasm] | several | - | motB [WP_053418830_1] | -
Ammonia transport via diffusion (extracellular to periplasm) | Ammonium [extracellular space] <-> Ammonium [periplasm] | several | - | motB [WP_053418830_1] (can also be spontaneous) | -
Nickel transport via diffusion (extracellular to periplasm) | Nickel [extracellular space] <-> Nickel [periplasm] | several | - | motB [WP_053418830_1] | -
Nitrite transport via diffusion (extracellular to periplasm) | Nitrite [extracellular space] <-> Nitrite [periplasm] | several | - | motB [WP_053418830_1] | -
Nitrate transport via diffusion (extracellular to periplasm) | Nitrate [extracellular space] <-> Nitrate [periplasm] | several | - | motB [WP_053418830_1] | -
Oxaloacetate transport via diffusion extracellular to periplasm | Oxaloacetate [extracellular space] <-> Oxaloacetate [periplasm] | several | 5.3.2.2 | - | -
Octanoate transport via diffusion (extracellular to periplasm) | Octanoate (n-C8:0) [extracellular space] <-> Octanoate (n-C8:0) [periplasm] | several | - | - | -
Orotate transport via diffusion (extracellular to periplasm) | Orotate [extracellular space] <-> Orotate [periplasm] | several | - | - | -
Phosphate transport via diffusion (extracellular to periplasm) | Phosphate [extracellular space] <-> Phosphate [periplasm] | several | - | motB [WP_053418830_1] | -
Pantothenate transport via diffusion (extracellular to periplasm) | (R)-Pantothenate [extracellular space] <-> (R)-Pantothenate [periplasm] | several | - | - | -
Propionate transport via diffusion | Propionate (n-C3:0) [extracellular space] <-> Propionate (n-C3:0) [periplasm] | several | - | motB [WP_053418830_1] | -
L-Prolinylglycine transport via diffusion (extracellular to periplasm) | L-Prolinylglycine [extracellular space] <-> L-Prolinylglycine [periplasm] | several | - | - | -
Pyruvate transport via diffusion (extracellular to periplasm) | Pyruvate [extracellular space] <-> Pyruvate [periplasm] | several | - | motB [WP_053418830_1] | -
Ribose transport via diffusion (extracellular to periplasm) | D-Ribose [extracellular space] <-> D-Ribose [periplasm] | several | - | - | -
Shikimate transport via diffusion (extracellular to periplasm) | Shikimate [extracellular space] <-> Shikimate [periplasm] | several | - | - | -
Sulfate transport via diffusion (extracellular to periplasm) | Sulfate [extracellular space] <-> Sulfate [periplasm] | several | - | motB [WP_053418830_1] | -
Spermidine transport via diffusion (extracellular to periplasm) | Spermidine [extracellular space] <-> Spermidine [periplasm] | several | - | - | -
Taurine transport via diffusion (extracellular to periplasm) | Taurine [extracellular space] <-> Taurine [periplasm] | several | - | motB [WP_053418830_1] | -
L-valine transport via diffusion (extracellular to periplasm) | L-Valine [extracellular space] <-> L-Valine [periplasm] | several | - | motB [WP_053418830_1] | -
Zinc (Zn+2) transport via diffusion (extracellular to periplasm) | Zinc [extracellular space] <-> Zinc [periplasm] | several | - | motB [WP_053418830_1] | -

Genes: motB, AMD00_RS07415

Subsystem: Transport, Outer Membrane Porin